A6JJ58
Organism: Rattus norvegicus (translated from human by orthology)
Identifier: A6JJ58

Regulation collected from pathway and interaction resources:
1. A0A0G2JSI8 regulates transcription of A6JJ58 [HTRIdb; PMID 20610535]